Tricarboxylic acid cycle in Nocardioides marmotae

Class: Carbohydrate metabolism. Proteins placed by automatic annotation (unreviewed entries).

Sub-pathway: (S)-malate from fumarate
Step 1 of 1: fumarate hydratase (EC 4.2.1.2). Genes: fumC (GGQ22_03660, A0A6I3IZM7)
  (S)-malate = fumarate + H2O [RHEA:12460]

Sub-pathway: oxaloacetate from (S)-malate (quinone route)
Step 1 of 1: malate dehydrogenase (quinone) (EC 1.1.5.4). Genes: mqo (GGQ22_00315, A0A6I3ISK6)
  (S)-malate + a quinone = a quinol + oxaloacetate [RHEA:46012]

Sub-pathway: isocitrate from oxaloacetate
Step 1 of 2: citrate synthase (unknown stereospecificity) (EC 2.3.3.16); citrate (Si)-synthase (EC 2.3.3.1). Genes: GGQ22_13280 (A0A6I3JD99)
  oxaloacetate + acetyl-CoA + H2O = citrate + CoA + H(+) [RHEA:16845]
Step 2 of 2: aconitate hydratase (EC 4.2.1.3). Genes: acnA (GGQ22_07080, A0A6I3J607)
  citrate = D-threo-isocitrate [RHEA:10336]

Sub-pathway: succinyl-CoA from 2-oxoglutarate (dehydrogenase route)
Step 1 of 1: dihydrolipoyllysine-residue succinyltransferase (EC 2.3.1.61); oxoglutarate dehydrogenase (succinyl-transferring) (EC 1.2.4.2). Genes: GGQ22_09325 (A0A6I3JB07)
  N(6)-[(R)-dihydrolipoyl]-L-lysyl-[protein] + succinyl-CoA = N(6)-[(R)-S(8)-succinyldihydrolipoyl]-L-lysyl-[protein] + CoA [RHEA:15213]
  N(6)-[(R)-lipoyl]-L-lysyl-[protein] + 2-oxoglutarate + H(+) = N(6)-[(R)-S(8)-succinyldihydrolipoyl]-L-lysyl-[protein] + CO2 [RHEA:12188]

Sub-pathway: succinate from succinyl-CoA (ligase route)
Step 1 of 1: succinate--CoA ligase (ADP-forming) (EC 6.2.1.5); succinate--CoA ligase (GDP-forming) (EC 6.2.1.4). Genes: sucD (GGQ22_07495, A0A6I3J0C2), sucC (GGQ22_07490, A0A6I3J2Z7)
  succinate + ATP + CoA = succinyl-CoA + ADP + phosphate [RHEA:17661]
  GTP + succinate + CoA = succinyl-CoA + GDP + phosphate [RHEA:22120]

Not placed at a step:
Other members. Genes: GGQ22_01990 (A0A6I3ITN4), GGQ22_11710 (A0A6I3JCD8)
